Aromatic Compound degradation in Flavobacterium sasangense DSM 21067
Subsystem of EMBL GEMs Flavobacterium sasangense DSM 21067, a genome-scale metabolic model of Flavobacterium sasangense DSM 21067. It holds 6 reactions and 2 genes.
The model file names no subsystems; reactions are grouped by the subsystem or pathway that their identifiers have in BiGG, VMH, KEGG or MetaCyc, so a group may be only a fragment of its pathway.

- 4-Hydroxybenzoate + ATP + CoA → AMP + Diphosphate + 4 hydroxybenoyl CoA in the cytosol. 4-hydroxybenzoate--coenzyme A ligase (EC 6.2.1.27), encoded by WP_026725870.1.
- 4-Hydroxybenzoate + Succinyl-CoA ⇌ Succinate + 4 hydroxybenoyl CoA in the cytosol. Succinyl:4-hydroxybenzoate CoA transferase, encoded by WP_026724258.1.
- 4 H+ + Succinyl-CoA + Benzoate ⇌ Succinate + Benzoyl-CoA in the cytosol. Succinyl:benzoate CoA transferase, encoded by WP_026724258.1.
- NAD+ + Benzyl alcohol ⇌ H+ + NADH + Benzaldehyde in the cytosol. Benzyl alcohol dehydrogenase (EC 1.1.1.90), no gene assigned.
- H2O + NAD+ + Benzaldehyde → 2 H+ + NADH + Benzoate in the cytosol. Benzaldehyde dehydrogenase (EC 1.2.1.29), no gene assigned.
- ATP + CoA + 4 H+ + Benzoate → AMP + Diphosphate + Benzoyl-CoA in the cytosol. Benzoate CoA ligase (EC 6.2.1.25), encoded by WP_026725870.1.

Genes: WP_026725870.1, WP_026724258.1